Target: RNF6
Organism: Homo sapiens
Evidence: text mining, prediction, high-throughput screens or automatic expansion of pathway diagrams; not curated as such by hand
Identifier: Q9Y252
Protein name: E3 ubiquitin-protein ligase RNF6

Text-mined or predicted regulation:
Transcription factors without a cited paper, each regulates transcription of RNF6: CEBPA, CTCF, E2F1, ETS1, FOS, FOXP1, PRDM14, SPI1, STAT1, TFAP2C [PAZAR, DoRothEA confidence D]; IRF3, ZFX [ReMap, DoRothEA confidence D]; NFYA, NFYB [ENCODE-proximal]